Organism: Rhizobacter terrae. Proteins placed by automatic annotation (unreviewed entries).

Sub-pathway: AMP from IMP
Step 1 of 2: adenylosuccinate synthase (EC 6.3.4.4). Genes: purA (DZC73_15670, A0A3N7IXU6)
  IMP + L-aspartate + GTP = N(6)-(1,2-dicarboxyethyl)-AMP + GDP + phosphate + 2 H(+) [RHEA:15753]
Step 2 of 2: adenylosuccinate lyase (EC 4.3.2.2). Genes: DZC73_21870 (A0A3N7HNN7)
  (2S)-2-[5-amino-1-(5-phospho-beta-D-ribosyl)imidazole-4-carboxamido]succinate = 5-amino-1-(5-phospho-beta-D-ribosyl)imidazole-4-carboxamide + fumarate [RHEA:23920]
  N(6)-(1,2-dicarboxyethyl)-AMP = fumarate + AMP [RHEA:16853]

Pathway: AMP biosynthesis via de novo pathway (purine metabolism) in Rhizobacter terrae.
